Pathway: VEGF signaling pathway - Lonchura striata (white-rumped munia)
KEGG pathway lsr04370
Organism: Lonchura striata (white-rumped munia) (Eukaryotes > Animals > Birds > Passeriformes)
The steps and any description are KEGG's general ones. This genome's genes are matched to them by orthology.
Class: Environmental Information Processing > Signal transduction

## Interactions and regulation (reference wiring, genes placed by orthology)
* Key: -> activation, -| inhibition, => induced expression, =| repressed expression, --- binding, -+- dissociation, ..> indirect effect, -/- lost interaction, ... state change.
* VEGFA -> KDR
* KDR -> PLCG1/PLCG2/110475168 [PLCG1]; SHC2; PTK2; PXN; CDC42; PIK3CD group (PIK3CD, PIK3CA, PIK3CB, PIK3R3, PIK3R1, PIK3R2); SRC
* PLCG1/PLCG2/110475168 [PLCG1] -> PPP3CA group (PPP3CA, PPP3CC, PPP3CB, PPP3R1, 110482717 [PPP3C]); PLA2G4A group (PLA2G4A, PLA2G4B, 110472153 [PLA2G4], 110472154 [PLA2G4], 110472155 [PLA2G4], 110472156 [PLA2G4], 110472157 [PLA2G4], 110472158 [PLA2G4], 110472159 [PLA2G4], 110472160 [PLA2G4]); NOS3 via Calcium cation
* PLCG1/PLCG2/110475168 [PLCG1] -> PRKCA/PRKCB via Diacylglycerol
* PRKCA/PRKCB -> RAF1
* PRKCA/PRKCB -> SPHK1 (phosphorylation)
* SPHK1 ..> HRAS/KRAS/NRAS
* HRAS/KRAS/NRAS -> RAF1
* RAF1 -> MAP2K1/MAP2K2 (phosphorylation)
* MAP2K1/MAP2K2 -> MAPK1 (phosphorylation)
* MAPK1 -> PLA2G4A group
* PPP3CA group -> NFATC2 (dephosphorylation)
* NFATC2 => PTGS2
* SRC -> PIK3CD group
* PIK3CD group -> RAC1/RAC2/RAC3; AKT1/AKT3 via Phosphatidylinositol-3,4,5-trisphosphate
* AKT1/AKT3 -> NOS3 (phosphorylation)
* AKT1/AKT3 -| CASP9 (phosphorylation)
* CDC42 -> MAPK13 group (MAPK13, MAPK14, MAPK11, MAPK12)
* MAPK13 group -> MAPKAPK2/MAPKAPK3 (phosphorylation)
* MAPKAPK2/MAPKAPK3 -> HSPB1 (phosphorylation)

## Genes
* VEGFA (110481675): vascular endothelial growth factor A, long form isoform X2 [K05448]
* KDR (110470474): vascular endothelial growth factor receptor 2 [K05098; EC 2.7.10.1]
* PLCG1 (110469274): 1-phosphatidylinositol 4,5-bisphosphate phosphodiesterase gamma-1 isoform X1 [K01116; EC 3.1.4.11]
* 110475168: 1-phosphatidylinositol 4,5-bisphosphate phosphodiesterase gamma-1 isoform X1 [K01116; EC 3.1.4.11]
* PLCG2 (110476350): 1-phosphatidylinositol 4,5-bisphosphate phosphodiesterase gamma-2 [K05859; EC 3.1.4.11]
* PRKCA (110474104): protein kinase C alpha type isoform X1 [K02677; EC 2.7.11.13]
* PRKCB (110479547): protein kinase C beta type isoform X1 [K19662; EC 2.7.11.13]
* SPHK1 (110476572): sphingosine kinase 1 [K04718; EC 2.7.1.91]
* HRAS (110484448): GTPase HRas [K02833]
* KRAS (110474885): GTPase KRas isoform X1 [K07827]
* NRAS (110473049): GTPase NRas [K07828]
* RAF1 (110470647): RAF proto-oncogene serine/threonine-protein kinase isoform X1 [K04366; EC 2.7.11.1]
* MAP2K1 (110482957): dual specificity mitogen-activated protein kinase kinase 1 [K04368; EC 2.7.12.2]
* MAP2K2 (110478470): dual specificity mitogen-activated protein kinase kinase 2 [K04369; EC 2.7.12.2]
* MAPK1 (110481332): mitogen-activated protein kinase 1 [K04371; EC 2.7.11.24]
* PLA2G4A (110467822): cytosolic phospholipase A2 [K16342; EC 3.1.1.4]
* PLA2G4B (110472112): cytosolic phospholipase A2 beta [K16342; EC 3.1.1.4]
* 110472153: cytosolic phospholipase A2 epsilon [K16342; EC 3.1.1.4]
* 110472154: cytosolic phospholipase A2 epsilon-like [K16342; EC 3.1.1.4]
* 110472155: cytosolic phospholipase A2 epsilon-like [K16342; EC 3.1.1.4]
* 110472156: cytosolic phospholipase A2 epsilon [K16342; EC 3.1.1.4]
* 110472157: cytosolic phospholipase A2 epsilon [K16342; EC 3.1.1.4]
* 110472158: cytosolic phospholipase A2 epsilon [K16342; EC 3.1.1.4]
* 110472159: cytosolic phospholipase A2 epsilon [K16342; EC 3.1.1.4]
* 110472160: cytosolic phospholipase A2 zeta [K16342; EC 3.1.1.4]
* PPP3CA (110471147): protein phosphatase 3 catalytic subunit alpha isoform X1 [K04348; EC 3.1.3.16]
* PPP3CC (110479420): LOW QUALITY PROTEIN: serine/threonine-protein phosphatase 2B catalytic subunit gamma isoform [K04348; EC 3.1.3.16]
* PPP3CB (110480589): serine/threonine-protein phosphatase 2B catalytic subunit beta isoform isoform X1 [K04348; EC 3.1.3.16]
* 110482717: serine/threonine-protein phosphatase 2B catalytic subunit gamma isoform [K04348; EC 3.1.3.16]
* PPP3R1 (110484892): calcineurin subunit B type 1 [K06268]
* NFATC2 (110472386): nuclear factor of activated T-cells, cytoplasmic 2 [K17332]
* PTGS2 (110467832): prostaglandin G/H synthase 2 [K11987; EC 1.14.99.1]
* PTK2 (110471669): focal adhesion kinase 1 isoform X1 [K05725; EC 2.7.10.2]
* SHC2 (110475781): SHC-transforming protein 2 [K17447]
* PXN (110481300): paxillin [K05760]
* CDC42 (110472241): cell division control protein 42 homolog isoform X1 [K04393]
* MAPK13 (110473464): mitogen-activated protein kinase 13 [K04441; EC 2.7.11.24]
* MAPK14 (110473465): mitogen-activated protein kinase 14 isoform X1 [K04441; EC 2.7.11.24]
* MAPK11 (110484504): mitogen-activated protein kinase 11 [K04441; EC 2.7.11.24]
* MAPK12 (110484512): mitogen-activated protein kinase 12 isoform X1 [K04441; EC 2.7.11.24]
* MAPKAPK2 (110473090): MAP kinase-activated protein kinase 2 [K04443; EC 2.7.11.1]
* MAPKAPK3 (110469924): MAP kinase-activated protein kinase 3 [K04444; EC 2.7.11.1]
* HSPB1 (110472842): heat shock protein beta-1 [K04455]
* SRC (110469279): proto-oncogene tyrosine-protein kinase Src [K05704; EC 2.7.10.2]
* PIK3CD (110474406): phosphatidylinositol 4,5-bisphosphate 3-kinase catalytic subunit delta isoform isoform X1 [K00922; EC 2.7.1.153]
* PIK3CA (110478031): phosphatidylinositol 4,5-bisphosphate 3-kinase catalytic subunit alpha isoform [K00922; EC 2.7.1.153]
* PIK3CB (110484828): phosphatidylinositol 4,5-bisphosphate 3-kinase catalytic subunit beta isoform [K00922; EC 2.7.1.153]
* PIK3R3 (110469696): phosphatidylinositol 3-kinase regulatory subunit gamma isoform X1 [K02649]
* PIK3R1 (110472594): phosphatidylinositol 3-kinase regulatory subunit alpha isoform X1 [K02649]
* PIK3R2 (110478008): phosphatidylinositol 3-kinase regulatory subunit beta [K02649]
* RAC1 (110475527): ras-related C3 botulinum toxin substrate 1 [K04392]
* RAC2 (110483874): ras-related C3 botulinum toxin substrate 2 [K07860]
* RAC3 (110472410): ras-related C3 botulinum toxin substrate 3 isoform X1 [K07861]
* AKT1 (110469800): RAC-alpha serine/threonine-protein kinase [K04456; EC 2.7.11.1]
* AKT3 (110481679): RAC-gamma serine/threonine-protein kinase isoform X1 [K04456; EC 2.7.11.1]
* NOS3 (110475121): nitric oxide synthase 3 [K13242; EC 1.14.13.39]
* CASP9 (110472268): caspase-9 [K04399; EC 3.4.22.62]
